Organism: Candidatus Fermentimicrarchaeum limneticum, genome GCA_013426015.1 (Other_Archaea); 2 of 8 orthologous groups of one pathway present.

- UbiE, Ubiquinone/menaquinone biosynthesis C-methylase UbiE/MenG (COG2226): Sv326_0359 (QLJ52534.1, 196 aa), Sv326_0396 (QLJ52571.1, 196 aa), Sv326_0433 (QLJ52608.1, 196 aa), Sv326_0620 (QLJ52795.1, 252 aa), Sv326_0907 (QLJ53082.1, 292 aa), Sv326_1276 (QLJ53451.1, 191 aa), Sv326_1284 (QLJ53459.1, 200 aa), Sv326_1303 (QLJ53478.1, 234 aa)
- BioF, 7-keto-8-aminopelargonate synthetase (COG0156; EC 2.3.1.47): Sv326_0776 (QLJ52951.1, 392 aa)
  6-carboxyhexanoyl-[ACP] + L-alanine + H(+) = (8S)-8-amino-7-oxononanoate + holo-[ACP] + CO2
Not found in this genome: CypX (COG2124), BioW (COG1424), BioA (COG0161), BioD (COG0132), BioB (COG0502), BirA2 (COG0340)

Pathway or system: Biotin biosynthesis.
